Pathway: Peroxisome - Paraglaciecola sp. T6c
KEGG pathway pat04146
Organism: Paraglaciecola sp. T6c (Prokaryotes > Bacteria > other Gammaproteobacteria > Paraglaciecola)
Genes are placed on KEGG's reference pathway by orthology. The organism may not use every step.
Class: Cellular Processes > Transport and catabolism

Genes
  Patl_0322: AMP-dependent synthetase and ligase [K01897; EC 6.2.1.3]
  Patl_0998: AMP-dependent synthetase and ligase [K01897; EC 6.2.1.3]
  Patl_1368: AMP-dependent synthetase and ligase [K01897; EC 6.2.1.3]
  Patl_2804: AMP-dependent synthetase and ligase [K01897; EC 6.2.1.3]
  Patl_3811: AMP-dependent synthetase and ligase [K01897; EC 6.2.1.3]
  Patl_0246: NUDIX hydrolase [K03426; EC 3.6.1.22]
  Patl_2043: alanine-glyoxylate aminotransferase apoenzyme [K00830; EC 2.6.1.44, 2.6.1.45, 2.6.1.51]
  Patl_3809: FAD dependent oxidoreductase [K00273; EC 1.4.3.3]
  Patl_2377: isocitrate dehydrogenase, NADP-dependent [K00031; EC 1.1.1.42]
  Patl_2762: hydroxymethylglutaryl-CoA lyase [K01640; EC 4.1.3.4]
  Patl_2929: hydroxymethylglutaryl-CoA lyase [K01640; EC 4.1.3.4]
  Patl_0481: Catalase [K03781; EC 1.11.1.6]
  Patl_0766: Catalase [K03781; EC 1.11.1.6]
  Patl_1107: Catalase [K03781; EC 1.11.1.6]
  Patl_2297: superoxide dismutase, copper/zinc binding protein [K04565; EC 1.15.1.1]
  Patl_1395: Superoxide dismutase [K04564; EC 1.15.1.1]
